Pathway: SNARE interactions in vesicular transport - Pteropus alecto (black flying fox)
KEGG pathway pale04130
Organism: Pteropus alecto (black flying fox) (Eukaryotes > Animals > Mammals > Chiroptera)
Genes are placed on KEGG's reference pathway by orthology. The organism may not use every step.
Class: Genetic Information Processing > Folding, sorting and degradation

Interactions and regulation (reference wiring, genes placed by orthology):
- Key: -> activation, -| inhibition, => induced expression, =| repressed expression, --- binding, -+- dissociation, ..> indirect effect, -/- lost interaction, ... state change.
- VAMP1/VAMP2/VAMP3 -> the complex of SNAP23 + STX1A group (STX1A, STX3, STX1B, STX2, STX4)
- VAMP4 -> the complex of SNAP23 + STX1A group
- VAMP4 -> the complex of 102889519 [STX16] + STX6 + VTI1A/VTI1B
- YKT6 -> the complex of VTI1A/VTI1B + STX8 + STX7
- BET1/BET1L -> the complex of 102892621 [SEC22] + GOSR2 + STX5
- 102892621 [SEC22] -> the complex of BNIP1 + USE1 + STX18

Genes:
- STX7 (102877802): syntaxin-7 isoform X1 [K08488]
- BET1 (102877825): BET1 homolog [K08504]
- STX17 (102879158): syntaxin-17 [K08491]
- STX8 (102879284): syntaxin-8 isoform X1 [K08501]
- STX11 (102880429): syntaxin-11 [K08487]
- VTI1A (102881063): vesicle transport through interaction with t-SNAREs homolog 1A isoform X5 [K08493]
- STX3 (102881281): syntaxin-3 isoform X2 [K08486]
- GOSR1 (102882274): Golgi SNAP receptor complex member 1 isoform X1 [K08495]
- STX19 (102882785): syntaxin-19 [K08487]
- VAMP4 (102883971): vesicle-associated membrane protein 4 [K08513]
- YKT6 (102884580): synaptobrevin homolog YKT6 isoform X2 [K08516]
- STX1B (102885183): syntaxin-1B [K08486]
- STX4 (102885437): syntaxin-4 isoform X3 [K13502]
- VAMP3 (102885438): vesicle-associated membrane protein 3 [K13505]
- VTI1B (102885510): vesicle transport through interaction with t-SNAREs homolog 1B isoform X1 [K08493]
- SNAP23 (102885777): synaptosomal-associated protein 23 [K08508]
- BET1L (102886258): BET1-like protein isoform X1 [K08504]
- VAMP5 (102886593): vesicle-associated membrane protein 5 [K08514]
- GOSR2 (102886900): Golgi SNAP receptor complex member 2 isoform X1 [K08496]
- STX5 (102886990): syntaxin-5 isoform X1 [K08490]
- VAMP1 (102887507): vesicle-associated membrane protein 1 isoform X1 [K08510]
- STX18 (102887944): syntaxin-18 isoform X1 [K08492]
- 102889519: syntaxin 16 [K08489]
- 102892621: vesicle transport protein SEC22 [K08517]
- STX2 (102893240): syntaxin-2 isoform X1 [K08486]
- USE1 (102893289): vesicle transport protein USE1 [K08507]
- 102893883: vesicle-associated membrane protein 711-like isoform X1 [K08515]
- VAMP2 (102895105): vesicle-associated membrane protein 2 isoform X2 [K13504]
- STX6 (102895477): syntaxin-6 isoform X2 [K08498]
- BNIP1 (102895724): vesicle transport protein SEC20 isoform X2 [K08497]
- VAMP7 (102896327): vesicle-associated membrane protein 7 isoform X1 [K08515]
- SNAP29 (102898328): synaptosomal-associated protein 29 isoform X1 [K08509]
- VAMP8 (102898703): vesicle-associated membrane protein 8 [K08512]
- STX1A (102898778): syntaxin-1A isoform X1 [K04560]
